# Protein homeostasis > ubiquitin-proteasome system > membrane-associated protein degradation > ER-associated protein degradation (ERAD) > substrate extraction

Organism: Schrenkiella parvula
Source: MapMan bin assignment (PLAZA 5.0)

Protein homeostasis > ubiquitin-proteasome system > membrane-associated protein degradation > ER-associated protein degradation (ERAD) > substrate extraction > substrate-to-CDC48 bridging factor (PUX1) (1):
- Sp2g16470

Protein homeostasis > ubiquitin-proteasome system > membrane-associated protein degradation > ER-associated protein degradation (ERAD) > substrate extraction > membrane protein retrotranslocase (DFM1) (3):
Sp6g04120, Sp7g19980, Sp7g27210

Identifier: 19.2.4.2.2
Parent bin: Protein homeostasis > ubiquitin-proteasome system > membrane-associated protein degradation > ER-associated protein degradation (ERAD)
Child terms with annotated genes: Protein homeostasis > ubiquitin-proteasome system > membrane-associated protein degradation > ER-associated protein degradation (ERAD) > substrate extraction > substrate-to-CDC48 bridging factor (PUX1) (1); Protein homeostasis > ubiquitin-proteasome system > membrane-associated protein degradation > ER-associated protein degradation (ERAD) > substrate extraction > membrane protein retrotranslocase (DFM1) (3)
